One subsystem of EMBL GEMs Bradyrhizobium erythrophlei GAS138, a genome-scale metabolic model of Bradyrhizobium erythrophlei GAS138: 22 reactions and 19 genes.
The model file names no subsystems; reactions are grouped by the subsystem or pathway that their identifiers have in BiGG, VMH, KEGG or MetaCyc, so a group may be only a fragment of its pathway.

1. 4-Coumarate:Coa Ligase (AMP-Forming), EC 6.2.1.12
   ATP + CoA + Trans 4 Hydroxycinnamate => AMP + Diphosphate + P coumaroyl CoA C30H38N7O18P3S1  (cytosol)
   Genes: WP_079605672.1

2. Enoyl CoA hydratasealdolase
   H2O + P coumaroyl CoA C30H38N7O18P3S1 => Acetyl-CoA + 4-Hydroxybenzaldehyde  (cytosol)

3. 4 hydroxybenzoate NADPHoxygen oxidoreductase  3 hydroxylating, EC 1.14.13.33
   4-Hydroxybenzoate + H+ + NADPH + O2 => H2O + NADP+ + 3,4-Dihydroxybenzoate  (cytosol)
   Genes: WP_079605677.1

4. Protocatechuate 3 4 dioxygenase, EC 1.13.11.3
   O2 + 3,4-Dihydroxybenzoate => 2 H+ + Cis,cis-Butadiene-1,2,4-tricarboxylate  (cytosol)
   Genes: WP_079599878.1 and WP_079599879.1

5. MUCCY kt, EC 5.5.1.2
   H+ + Cis,cis-Butadiene-1,2,4-tricarboxylate => 4-Carboxymuconolactone  (cytosol)
   Genes: WP_079604131.1

6. 4CMLCL kt, EC 4.1.1.44
   H+ + 4-Carboxymuconolactone => CO2 + 5-Oxo-4,5-dihydrofuran-2-acetate  (cytosol)
   Genes: WP_079604132.1

7. Mucolactone isomerase, EC 5.3.3.4
   Mucolactone <=> 5-Oxo-4,5-dihydrofuran-2-acetate  (cytosol)

8. 3-oxoadipate enol-lactone hydrolase, EC 3.1.1.24
   H2O + 5-Oxo-4,5-dihydrofuran-2-acetate => H+ + 3-Oxoadipate  (cytosol)
   Genes: WP_079607507.1

9. Benzoate 1,2-dioxygenase, EC 1.14.12.10
   H+ + NADH + O2 + Benzoate => NAD+ + Cis-1,2-Dihydroxycyclohexa-3,5-diene-1-carboxylate  (cytosol)
   Genes: (WP_079604446.1 and WP_079604447.1) or (WP_079600852.1 and WP_079605601.1 and WP_079605602.1) or (WP_079604446.1 and WP_079604447.1 and WP_079605602.1)

10. 1,2-dihydrodihydroxybenzoate dehydrogenase, EC 1.3.1.25
   NAD+ + Cis-1,2-Dihydroxycyclohexa-3,5-diene-1-carboxylate => CO2 + NADH + Catechol  (cytosol)

11. Catechol 1,2-dioxygenase;, EC 1.13.11.1
   O2 + Catechol => 2 H+ + Cis,cis-Muconate  (cytosol)
   Genes: WP_079601359.1

12. Muconate cycloisomerase, EC 5.5.1.1
   H+ + Cis,cis-Muconate <=> Mucolactone  (cytosol)
   Genes: WP_079605277.1

13. Feruloyl coenzyme A synthetase  AMP forming, EC 6.2.1.12
   ATP + CoA + 3,4-Dihydroxy-trans-cinnamate => AMP + Diphosphate + Caffeoyl-CoA  (cytosol)
   Genes: WP_079605672.1

14. Enoyl CoA hydratasealdolase
   H2O + Caffeoyl-CoA => Acetyl-CoA + 3,4-dihydroxybenzaldehyde  (cytosol)

15. VNDH 3
   H2O + NAD+ + 3,4-dihydroxybenzaldehyde => 2 H+ + NADH + 3,4-Dihydroxybenzoate  (cytosol)
   Genes: WP_079599493.1

16. Coniferyl alcohol dehydrogenase
   NAD+ + Coniferol => H+ + NADH + Coniferyl aldehyde  (cytosol)

17. Coniferyl aldehyde dehydrogenase, EC 1.2.1.68
   H2O + NAD+ + Coniferyl aldehyde => 2 H+ + NADH + Ferulate  (cytosol)
   Genes: WP_079605451.1

18. Feruloyl coenzyme A synthetase  AMP forming, EC 6.2.1.34
   ATP + CoA + Ferulate => AMP + Diphosphate + Feruloyl-CoA  (cytosol)
   Genes: WP_079605672.1

19. Enoyl coa hydratasealdolase, EC 4.1.2.41
   H2O + Feruloyl-CoA => Acetyl-CoA + Vanillin  (cytosol)

20. VanillinNAD oxidoreductase, EC 1.2.1.67
   H2O + NAD+ + Vanillin => 2 H+ + NADH + Vanillate  (cytosol)
   Genes: WP_079599493.1

21. Vanillateoxygen oxidoreductase  demethylating, EC 1.14.13.82
   H+ + NADH + O2 + Vanillate => Formaldehyde + H2O + NAD+ + 3,4-Dihydroxybenzoate  (cytosol)
   Genes: WP_079600804.1 and WP_079607647.1

22. Dehydroshikimate dehydratase, EC 4.2.1.118
   3-Dehydroshikimate => H2O + 3,4-Dihydroxybenzoate  (cytosol)
   Genes: WP_079606996.1

Subsystem: Aromatic Compounds Degradation, B Ketoadipate pathway